Fatty acid biosynthesis - Minicystis rosea
KEGG pathway mrm00061
Organism: Minicystis rosea (Prokaryotes > Bacteria > Myxococcota > Minicystis)
Derived from the reference map by orthology, which does not show that the pathway is active here.
Class: Metabolism > Lipid metabolism

[Fatty acid biosynthesis, elongation (module M00083, complete in this genome)]
1) Acetyl-[acyl-carrier protein] + Malonyl-[acyl-carrier protein] => Acetoacetyl-[acp]. Acetyl-[acyl-carrier protein] + Malonyl-[acyl-carrier protein] <=> Acetoacetyl-[acp] + CO2 + Acyl-carrier protein (R04355, EC 2.3.1.179, 2.3.1.41). Catalysed by 3-oxoacyl-[acyl-carrier-protein] synthase I: A7982_04581, A7982_07695, A7982_12120, A7982_12212, A7982_13404; 3-oxoacyl-[acyl-carrier-protein] synthase II: A7982_02947, A7982_04886, A7982_06797, A7982_06799, A7982_09830, A7982_12408.
2) Acetoacetyl-[acp] <=> (3R)-3-Hydroxybutanoyl-[acyl-carrier protein]. (3R)-3-Hydroxybutanoyl-[acyl-carrier protein] + NADP+ <=> Acetoacetyl-[acp] + NADPH + H+ (R04533, EC 1.1.1.100). Catalysed by 3-oxoacyl-[acyl-carrier protein] reductase: A7982_00296, A7982_01228, A7982_02033, A7982_02950, A7982_05341, A7982_08818, A7982_09119, A7982_09320, A7982_09573, A7982_10667.
3) (3R)-3-Hydroxybutanoyl-[acyl-carrier protein] <=> But-2-enoyl-[acyl-carrier protein]. (3R)-3-Hydroxybutanoyl-[acyl-carrier protein] <=> But-2-enoyl-[acyl-carrier protein] + H2O (R04428, EC 4.2.1.59). Catalysed by 3-hydroxyacyl-[acyl-carrier-protein] dehydratase: A7982_05367.
4) But-2-enoyl-[acyl-carrier protein] <=> Butyryl-[acp]. Butyryl-[acp] + NAD+ <=> But-2-enoyl-[acyl-carrier protein] + NADH + H+ (R04429, EC 1.3.1.9). Catalysed by enoyl-[acyl-carrier protein] reductase / trans-2-enoyl-CoA reductase (NAD+): A7982_13003. Alternatively: Butyryl-[acp] + NADP+ <=> But-2-enoyl-[acyl-carrier protein] + NADPH + H+ (R04430, EC 1.3.1.104). Catalysed by enoyl-[acyl-carrier protein] reductase III: A7982_00886, A7982_02081.
5) Butyryl-[acp] + Malonyl-[acyl-carrier protein] => 3-Oxohexanoyl-[acp]. Butyryl-[acp] + Malonyl-[acyl-carrier protein] <=> 3-Oxohexanoyl-[acp] + CO2 + Acyl-carrier protein (R04952, EC 2.3.1.179, 2.3.1.41). Catalysed by 3-oxoacyl-[acyl-carrier-protein] synthase I: A7982_04581, A7982_07695, A7982_12120, A7982_12212, A7982_13404; 3-oxoacyl-[acyl-carrier-protein] synthase II: A7982_02947, A7982_04886, A7982_06797, A7982_06799, A7982_09830, A7982_12408.
6) 3-Oxohexanoyl-[acp] <=> (3R)-3-Hydroxyhexanoyl-[acyl-carrier protein]. (3R)-3-Hydroxyhexanoyl-[acyl-carrier protein] + NADP+ <=> 3-Oxohexanoyl-[acp] + NADPH + H+ (R04953, EC 1.1.1.100). Catalysed by 3-oxoacyl-[acyl-carrier protein] reductase: A7982_00296, A7982_01228, A7982_02033, A7982_02950, A7982_05341, A7982_08818, A7982_09119, A7982_09320, A7982_09573, A7982_10667.
7) (3R)-3-Hydroxyhexanoyl-[acyl-carrier protein] <=> trans-Hex-2-enoyl-[acp]. (3R)-3-Hydroxyhexanoyl-[acyl-carrier protein] <=> trans-Hex-2-enoyl-[acp] + H2O (R04954, EC 4.2.1.59). Catalysed by 3-hydroxyacyl-[acyl-carrier-protein] dehydratase: A7982_05367.
8) trans-Hex-2-enoyl-[acp] <=> Hexanoyl-[acp]. Hexanoyl-[acp] + NAD+ <=> trans-Hex-2-enoyl-[acp] + NADH + H+ (R04955, EC 1.3.1.9). Catalysed by enoyl-[acyl-carrier protein] reductase / trans-2-enoyl-CoA reductase (NAD+): A7982_13003. Alternatively: Hexanoyl-[acp] + NADP+ <=> trans-Hex-2-enoyl-[acp] + NADPH + H+ (R04956, EC 1.3.1.104). Catalysed by enoyl-[acyl-carrier protein] reductase III: A7982_00886, A7982_02081.
9) Hexanoyl-[acp] + Malonyl-[acyl-carrier protein] => 3-Oxooctanoyl-[acp]. Hexanoyl-[acp] + Malonyl-[acyl-carrier protein] <=> 3-Oxooctanoyl-[acp] + CO2 + Acyl-carrier protein (R04957, EC 2.3.1.179, 2.3.1.41). Catalysed by 3-oxoacyl-[acyl-carrier-protein] synthase I: A7982_04581, A7982_07695, A7982_12120, A7982_12212, A7982_13404; 3-oxoacyl-[acyl-carrier-protein] synthase II: A7982_02947, A7982_04886, A7982_06797, A7982_06799, A7982_09830, A7982_12408.
10) 3-Oxooctanoyl-[acp] <=> (3R)-3-Hydroxyoctanoyl-[acyl-carrier protein]. (3R)-3-Hydroxyoctanoyl-[acyl-carrier protein] + NADP+ <=> 3-Oxooctanoyl-[acp] + NADPH + H+ (R04536, EC 1.1.1.100). Catalysed by 3-oxoacyl-[acyl-carrier protein] reductase: A7982_00296, A7982_01228, A7982_02033, A7982_02950, A7982_05341, A7982_08818, A7982_09119, A7982_09320, A7982_09573, A7982_10667.
11) (3R)-3-Hydroxyoctanoyl-[acyl-carrier protein] <=> trans-Oct-2-enoyl-[acp]. (3R)-3-Hydroxyoctanoyl-[acyl-carrier protein] <=> trans-Oct-2-enoyl-[acp] + H2O (R04537, EC 4.2.1.59). Catalysed by 3-hydroxyacyl-[acyl-carrier-protein] dehydratase: A7982_05367.
12) trans-Oct-2-enoyl-[acp] <=> Octanoyl-[acp]. Octanoyl-[acp] + NAD+ <=> trans-Oct-2-enoyl-[acp] + NADH + H+ (R04958, EC 1.3.1.9). Catalysed by enoyl-[acyl-carrier protein] reductase / trans-2-enoyl-CoA reductase (NAD+): A7982_13003. Alternatively: Octanoyl-[acp] + NADP+ <=> trans-Oct-2-enoyl-[acp] + NADPH + H+ (R04959, EC 1.3.1.104). Catalysed by enoyl-[acyl-carrier protein] reductase III: A7982_00886, A7982_02081.
13) Octanoyl-[acp] + Malonyl-[acyl-carrier protein] => 3-Oxodecanoyl-[acp]. Octanoyl-[acp] + Malonyl-[acyl-carrier protein] <=> 3-Oxodecanoyl-[acp] + CO2 + Acyl-carrier protein (R04960, EC 2.3.1.179, 2.3.1.41). Catalysed by 3-oxoacyl-[acyl-carrier-protein] synthase I: A7982_04581, A7982_07695, A7982_12120, A7982_12212, A7982_13404; 3-oxoacyl-[acyl-carrier-protein] synthase II: A7982_02947, A7982_04886, A7982_06797, A7982_06799, A7982_09830, A7982_12408.
14) 3-Oxodecanoyl-[acp] <=> (3R)-3-Hydroxydecanoyl-[acyl-carrier protein]. (3R)-3-Hydroxydecanoyl-[acyl-carrier protein] + NADP+ <=> 3-Oxodecanoyl-[acp] + NADPH (R04534, EC 1.1.1.100). Catalysed by 3-oxoacyl-[acyl-carrier protein] reductase: A7982_00296, A7982_01228, A7982_02033, A7982_02950, A7982_05341, A7982_08818, A7982_09119, A7982_09320, A7982_09573, A7982_10667.
15) (3R)-3-Hydroxydecanoyl-[acyl-carrier protein] <=> trans-Dec-2-enoyl-[acp]. (3R)-3-Hydroxydecanoyl-[acyl-carrier protein] <=> trans-Dec-2-enoyl-[acp] + H2O (R04535, EC 4.2.1.59). Catalysed by 3-hydroxyacyl-[acyl-carrier-protein] dehydratase: A7982_05367.
16) trans-Dec-2-enoyl-[acp] <=> Decanoyl-[acp]. Decanoyl-[acp] + NAD+ <=> trans-Dec-2-enoyl-[acp] + NADH + H+ (R04961, EC 1.3.1.9). Catalysed by enoyl-[acyl-carrier protein] reductase / trans-2-enoyl-CoA reductase (NAD+): A7982_13003. Alternatively: Decanoyl-[acp] + NADP+ <=> trans-Dec-2-enoyl-[acp] + NADPH + H+ (R04962, EC 1.3.1.104). Catalysed by enoyl-[acyl-carrier protein] reductase III: A7982_00886, A7982_02081.
17) Decanoyl-[acp] + Malonyl-[acyl-carrier protein] => 3-Oxododecanoyl-[acp]. Decanoyl-[acp] + Malonyl-[acyl-carrier protein] <=> 3-Oxododecanoyl-[acp] + CO2 + Acyl-carrier protein (R04963, EC 2.3.1.179, 2.3.1.41). Catalysed by 3-oxoacyl-[acyl-carrier-protein] synthase I: A7982_04581, A7982_07695, A7982_12120, A7982_12212, A7982_13404; 3-oxoacyl-[acyl-carrier-protein] synthase II: A7982_02947, A7982_04886, A7982_06797, A7982_06799, A7982_09830, A7982_12408.
18) 3-Oxododecanoyl-[acp] <=> (3R)-3-Hydroxydodecanoyl-[acyl-carrier protein]. (3R)-3-Hydroxydodecanoyl-[acyl-carrier protein] + NADP+ <=> 3-Oxododecanoyl-[acp] + NADPH + H+ (R04964, EC 1.1.1.100). Catalysed by 3-oxoacyl-[acyl-carrier protein] reductase: A7982_00296, A7982_01228, A7982_02033, A7982_02950, A7982_05341, A7982_08818, A7982_09119, A7982_09320, A7982_09573, A7982_10667.
19) (3R)-3-Hydroxydodecanoyl-[acyl-carrier protein] <=> trans-Dodec-2-enoyl-[acp]. (3R)-3-Hydroxydodecanoyl-[acyl-carrier protein] <=> trans-Dodec-2-enoyl-[acp] + H2O (R04965, EC 4.2.1.59). Catalysed by 3-hydroxyacyl-[acyl-carrier-protein] dehydratase: A7982_05367.
20) trans-Dodec-2-enoyl-[acp] <=> Dodecanoyl-[acyl-carrier protein]. Dodecanoyl-[acyl-carrier protein] + NAD+ <=> trans-Dodec-2-enoyl-[acp] + NADH + H+ (R04724, EC 1.3.1.9). Catalysed by enoyl-[acyl-carrier protein] reductase / trans-2-enoyl-CoA reductase (NAD+): A7982_13003. Alternatively: Dodecanoyl-[acyl-carrier protein] + NADP+ <=> trans-Dodec-2-enoyl-[acp] + NADPH + H+ (R04725, EC 1.3.1.104). Catalysed by enoyl-[acyl-carrier protein] reductase III: A7982_00886, A7982_02081.
21) Dodecanoyl-[acyl-carrier protein] + Malonyl-[acyl-carrier protein] => 3-Oxotetradecanoyl-[acp]. Dodecanoyl-[acyl-carrier protein] + Malonyl-[acyl-carrier protein] <=> 3-Oxotetradecanoyl-[acp] + CO2 + Acyl-carrier protein (R04726, EC 2.3.1.179, 2.3.1.41). Catalysed by 3-oxoacyl-[acyl-carrier-protein] synthase I: A7982_04581, A7982_07695, A7982_12120, A7982_12212, A7982_13404; 3-oxoacyl-[acyl-carrier-protein] synthase II: A7982_02947, A7982_04886, A7982_06797, A7982_06799, A7982_09830, A7982_12408.
22) 3-Oxotetradecanoyl-[acp] <=> (3R)-3-Hydroxytetradecanoyl-[acyl-carrier protein]. (3R)-3-Hydroxytetradecanoyl-[acyl-carrier protein] + NADP+ <=> 3-Oxotetradecanoyl-[acp] + NADPH + H+ (R04566, EC 1.1.1.100). Catalysed by 3-oxoacyl-[acyl-carrier protein] reductase: A7982_00296, A7982_01228, A7982_02033, A7982_02950, A7982_05341, A7982_08818, A7982_09119, A7982_09320, A7982_09573, A7982_10667.
23) (3R)-3-Hydroxytetradecanoyl-[acyl-carrier protein] <=> trans-Tetradec-2-enoyl-[acp]. (3R)-3-Hydroxytetradecanoyl-[acyl-carrier protein] <=> trans-Tetradec-2-enoyl-[acp] + H2O (R04568, EC 4.2.1.59). Catalysed by 3-hydroxyacyl-[acyl-carrier-protein] dehydratase: A7982_05367.
24) trans-Tetradec-2-enoyl-[acp] <=> Tetradecanoyl-[acp]. Tetradecanoyl-[acp] + NAD+ <=> trans-Tetradec-2-enoyl-[acp] + NADH + H+ (R04966, EC 1.3.1.9). Catalysed by enoyl-[acyl-carrier protein] reductase / trans-2-enoyl-CoA reductase (NAD+): A7982_13003. Alternatively: Tetradecanoyl-[acp] + NADP+ <=> trans-Tetradec-2-enoyl-[acp] + NADPH + H+ (R04967, EC 1.3.1.104). Catalysed by enoyl-[acyl-carrier protein] reductase III: A7982_00886, A7982_02081.
25) Tetradecanoyl-[acp] + Malonyl-[acyl-carrier protein] => 3-Oxohexadecanoyl-[acp]. Tetradecanoyl-[acp] + Malonyl-[acyl-carrier protein] <=> 3-Oxohexadecanoyl-[acp] + CO2 + Acyl-carrier protein (R04968, EC 2.3.1.179, 2.3.1.41). Catalysed by 3-oxoacyl-[acyl-carrier-protein] synthase I: A7982_04581, A7982_07695, A7982_12120, A7982_12212, A7982_13404; 3-oxoacyl-[acyl-carrier-protein] synthase II: A7982_02947, A7982_04886, A7982_06797, A7982_06799, A7982_09830, A7982_12408.
26) 3-Oxohexadecanoyl-[acp] <=> (3R)-3-Hydroxypalmitoyl-[acyl-carrier protein]. (3R)-3-Hydroxypalmitoyl-[acyl-carrier protein] + NADP+ <=> 3-Oxohexadecanoyl-[acp] + NADPH + H+ (R04543, EC 1.1.1.100). Catalysed by 3-oxoacyl-[acyl-carrier protein] reductase: A7982_00296, A7982_01228, A7982_02033, A7982_02950, A7982_05341, A7982_08818, A7982_09119, A7982_09320, A7982_09573, A7982_10667.
27) (3R)-3-Hydroxypalmitoyl-[acyl-carrier protein] <=> trans-Hexadec-2-enoyl-[acp]. (3R)-3-Hydroxypalmitoyl-[acyl-carrier protein] <=> trans-Hexadec-2-enoyl-[acp] + H2O (R04544, EC 4.2.1.59). Catalysed by 3-hydroxyacyl-[acyl-carrier-protein] dehydratase: A7982_05367.
28) trans-Hexadec-2-enoyl-[acp] <=> Hexadecanoyl-[acp]. Hexadecanoyl-[acp] + NAD+ <=> trans-Hexadec-2-enoyl-[acp] + NADH + H+ (R04969, EC 1.3.1.9). Catalysed by enoyl-[acyl-carrier protein] reductase / trans-2-enoyl-CoA reductase (NAD+): A7982_13003. Alternatively: Hexadecanoyl-[acp] + NADP+ <=> trans-Hexadec-2-enoyl-[acp] + NADPH + H+ (R04970, EC 1.3.1.104). Catalysed by enoyl-[acyl-carrier protein] reductase III: A7982_00886, A7982_02081.

[Fatty acid biosynthesis, initiation (module M00082, complete in this genome)]
1) Acetyl-CoA <=> Malonyl-CoA. ATP + Acetyl-CoA + HCO3- <=> ADP + Orthophosphate + Malonyl-CoA (R00742, EC 6.4.1.2). Catalysed by acetyl-CoA carboxylase, biotin carboxylase subunit: A7982_01784, A7982_05234; acetyl-CoA carboxylase carboxyl transferase subunit alpha: A7982_09381; acetyl-CoA carboxylase carboxyl transferase subunit beta: A7982_06472; acetyl-CoA carboxylase biotin carboxyl carrier protein: A7982_01783, A7982_02996.
2) Malonyl-CoA => Malonyl-[acyl-carrier protein]. Malonyl-CoA + Acyl-carrier protein <=> CoA + Malonyl-[acyl-carrier protein] (R01626, EC 2.3.1.39). Catalysed by [acyl-carrier-protein] S-malonyltransferase: A7982_02951.
3) From the substrate of step 1: Acetyl-CoA => Acetyl-[acyl-carrier protein]. Reaction R01624. No gene is listed for this step.
4) Acetyl-[acyl-carrier protein] + Malonyl-[acyl-carrier protein] => Acetoacetyl-[acp]. Reaction R04355 (A7982_04581, A7982_07695, A7982_12120, A7982_12212, A7982_13404, A7982_02947, A7982_04886, A7982_06797, A7982_06799, A7982_09830, A7982_12408), as in step 1 of module M00083.
- Alternative to steps 3-4: Acetyl-CoA + Malonyl-[acyl-carrier protein] => Acetoacetyl-[acp]. Acetyl-CoA + Malonyl-[acyl-carrier protein] <=> Acetoacetyl-[acp] + CoA + CO2 (R10707, EC 2.3.1.180). Catalysed by 3-oxoacyl-[acyl-carrier-protein] synthase III: A7982_01283, A7982_01390, A7982_02966, A7982_04984, A7982_05137, A7982_07817, A7982_08798, A7982_09318, A7982_11354, A7982_12232.

[Further reactions]
- Hexadecanoic acid => Palmitoyl-CoA. ATP + Hexadecanoic acid + CoA <=> AMP + Palmitoyl-CoA + Diphosphate (R01280, EC 6.2.1.3). Catalysed by long-chain-fatty-acid---CoA ligase: A7982_02766, A7982_05339, A7982_07443, A7982_07690, A7982_09042, A7982_10601, A7982_12872.
- Acyl-[acyl-carrier protein] + Malonyl-[acyl-carrier protein] => 3-Oxoacyl-[acyl-carrier protein]. Acyl-[acyl-carrier protein] + Malonyl-[acyl-carrier protein] <=> 3-Oxoacyl-[acyl-carrier protein] + CO2 + Acyl-carrier protein (R02768, EC 2.3.1.179, 2.3.1.41). Catalysed by 3-oxoacyl-[acyl-carrier-protein] synthase I: A7982_04581, A7982_07695, A7982_12120, A7982_12212, A7982_13404; 3-oxoacyl-[acyl-carrier-protein] synthase II: A7982_02947, A7982_04886, A7982_06797, A7982_06799, A7982_09830, A7982_12408.
- 3-Oxoacyl-[acyl-carrier protein] <=> (3R)-3-Hydroxyacyl-[acyl-carrier protein]. (3R)-3-Hydroxyacyl-[acyl-carrier protein] + NADP+ <=> 3-Oxoacyl-[acyl-carrier protein] + NADPH + H+ (R02767, EC 1.1.1.100). Catalysed by 3-oxoacyl-[acyl-carrier protein] reductase: A7982_00296, A7982_01228, A7982_02033, A7982_02950, A7982_05341, A7982_08818, A7982_09119, A7982_09320, A7982_09573, A7982_10667.
- (3R)-3-Hydroxyacyl-[acyl-carrier protein] <=> trans-2,3-Dehydroacyl-[acyl-carrier protein]. (3R)-3-Hydroxyacyl-[acyl-carrier protein] <=> trans-2,3-Dehydroacyl-[acyl-carrier protein] + H2O (R10208, EC 4.2.1.59). Catalysed by 3-hydroxyacyl-[acyl-carrier-protein] dehydratase: A7982_05367.
- trans-2,3-Dehydroacyl-[acyl-carrier protein] <=> Acyl-[acyl-carrier protein]. Acyl-[acyl-carrier protein] + NAD+ <=> trans-2,3-Dehydroacyl-[acyl-carrier protein] + NADH + H+ (R01403, EC 1.3.1.9). Catalysed by enoyl-[acyl-carrier protein] reductase / trans-2-enoyl-CoA reductase (NAD+): A7982_13003.
- trans-2,3-Dehydroacyl-[acyl-carrier protein] <=> Acyl-[acyl-carrier protein]. Acyl-[acyl-carrier protein] + NADP+ <=> trans-2,3-Dehydroacyl-[acyl-carrier protein] + NADPH + H+ (R01404, EC 1.3.1.104). Catalysed by enoyl-[acyl-carrier protein] reductase III: A7982_00886, A7982_02081.
- Hexadecanoyl-[acp] + Malonyl-[acyl-carrier protein] => 3-Oxostearoyl-[acp]. Hexadecanoyl-[acp] + Malonyl-[acyl-carrier protein] <=> 3-Oxostearoyl-[acp] + Acyl-carrier protein + CO2 (R07762, EC 2.3.1.179, 2.3.1.41). Catalysed by 3-oxoacyl-[acyl-carrier-protein] synthase I: A7982_04581, A7982_07695, A7982_12120, A7982_12212, A7982_13404; 3-oxoacyl-[acyl-carrier-protein] synthase II: A7982_02947, A7982_04886, A7982_06797, A7982_06799, A7982_09830, A7982_12408.
- 3-Oxostearoyl-[acp] <=> (3R)-3-Hydroxyoctadecanoyl-[acyl-carrier protein]. 3-Oxostearoyl-[acp] + NADPH + H+ <=> (3R)-3-Hydroxyoctadecanoyl-[acyl-carrier protein] + NADP+ (R07763, EC 1.1.1.100). Catalysed by 3-oxoacyl-[acyl-carrier protein] reductase: A7982_00296, A7982_01228, A7982_02033, A7982_02950, A7982_05341, A7982_08818, A7982_09119, A7982_09320, A7982_09573, A7982_10667.
- (3R)-3-Hydroxyoctadecanoyl-[acyl-carrier protein] <=> (2E)-Octadecenoyl-[acp]. (3R)-3-Hydroxyoctadecanoyl-[acyl-carrier protein] <=> (2E)-Octadecenoyl-[acp] + H2O (R07764, EC 2.3.1.-, 4.2.1.-). Catalysed by 3-hydroxyacyl-[acyl-carrier-protein] dehydratase: A7982_05367.
- Long-chain fatty acid => Long-chain acyl-CoA. ATP + Long-chain fatty acid + CoA <=> AMP + Diphosphate + Long-chain acyl-CoA (R00390, EC 6.2.1.3). Catalysed by long-chain-fatty-acid---CoA ligase: A7982_02766, A7982_05339, A7982_07443, A7982_07690, A7982_09042, A7982_10601, A7982_12872.
- Malonate => Malonyl-CoA. ATP + Malonate + CoA <=> AMP + Diphosphate + Malonyl-CoA (R12300, EC 6.2.1.76, 6.2.1.-). Catalysed by malonyl-CoA/methylmalonyl-CoA synthetase: A7982_08586.

[Compounds on the reference map, across all species]
Acetyl-CoA; Malonyl-CoA; Palmitoyl-CoA; Acyl-[acyl-carrier protein]; Acyl-carrier protein; Hexadecanoic acid; Malonate; Long-chain fatty acid; 3-Oxoacyl-[acyl-carrier protein]; trans-2,3-Dehydroacyl-[acyl-carrier protein]; (9Z)-Octadecenoic acid; Oleoyl-[acyl-carrier protein]; Malonyl-[acyl-carrier protein]; (3R)-3-Hydroxyacyl-[acyl-carrier protein]; Octadecanoic acid; Decanoic acid; Dodecanoic acid; Long-chain acyl-CoA; Acetyl-[acyl-carrier protein]; Octadecanoyl-[acyl-carrier protein]; cis-Dec-3-enoyl-[acp]; But-2-enoyl-[acyl-carrier protein]; (3R)-3-Hydroxybutanoyl-[acyl-carrier protein]; (3R)-3-Hydroxydecanoyl-[acyl-carrier protein]; (3R)-3-Hydroxyoctanoyl-[acyl-carrier protein]; (3R)-3-Hydroxypalmitoyl-[acyl-carrier protein]; (3R)-3-Hydroxytetradecanoyl-[acyl-carrier protein]; Dodecanoyl-[acyl-carrier protein]; Acetoacetyl-[acp]; Butyryl-[acp]; 3-Oxohexanoyl-[acp]; (3R)-3-Hydroxyhexanoyl-[acyl-carrier protein]; trans-Hex-2-enoyl-[acp]; Hexanoyl-[acp]; 3-Oxooctanoyl-[acp]; trans-Oct-2-enoyl-[acp]; Octanoyl-[acp]; 3-Oxodecanoyl-[acp]; trans-Dec-2-enoyl-[acp]; Decanoyl-[acp]; 3-Oxododecanoyl-[acp]; (3R)-3-Hydroxydodecanoyl-[acyl-carrier protein]; trans-Dodec-2-enoyl-[acp]; 3-Oxotetradecanoyl-[acp]; trans-Tetradec-2-enoyl-[acp]; Tetradecanoyl-[acp]; 3-Oxohexadecanoyl-[acp]; trans-Hexadec-2-enoyl-[acp]; Hexadecanoyl-[acp]; Octanoic acid; Tetradecanoic acid; (9Z)-Hexadecenoic acid; 3-Oxostearoyl-[acp]; (3R)-3-Hydroxyoctadecanoyl-[acyl-carrier protein]; (2E)-Octadecenoyl-[acp]; Hexadecenoyl-[acyl-carrier protein]; Long-chain acyl-[acyl-carrier protein]; n-7 Unsaturated acyl-[acyl-carrier protein]

[Modules complete in this genome]
- beta-Oxidation, acyl-CoA synthesis (M00086)
- Fatty acid biosynthesis, initiation (M00082)
- Fatty acid biosynthesis, elongation (M00083)

[Related pathways]
- Citrate cycle (TCA cycle); Fatty acid degradation; beta-Alanine metabolism; Glycerolipid metabolism; Glycerophospholipid metabolism; Pyruvate metabolism; Lipoic acid metabolism
